Organism: Plesiomonas shigelloides 302-73. Proteins placed by automatic annotation (unreviewed entries).

Sub-pathway: FMN from riboflavin (ATP route)
Step 1 of 1: riboflavin kinase (EC 2.7.1.26); FAD synthase (EC 2.7.7.2). Genes: PLESHI_15108 (R8AMM7)
  riboflavin + ATP = FMN + ADP + H(+) [RHEA:14357]
  FMN + ATP + H(+) = FAD + diphosphate [RHEA:17237]

Pathway: FMN biosynthesis (cofactor biosynthesis) in Plesiomonas shigelloides 302-73.
